One subsystem of EMBL GEMs Halomonas saccharevitans CGMCC 1 6493, a genome-scale metabolic model of Halomonas saccharevitans CGMCC 1 6493: 12 reactions and 16 genes.
The model file names no subsystems; reactions are grouped by the subsystem or pathway that their identifiers have in BiGG, VMH, KEGG or MetaCyc, so a group may be only a fragment of its pathway.

1. Aspartate-semialdehyde dehydrogenase, EC 1.2.1.11
   L-Aspartate 4-semialdehyde + NADP+ + Phosphate <-> 4-Phospho-L-aspartate + H+ + NADPH  (cytosol)
   Genes: WP_089850459.1

2. Aspartate kinase, EC 2.7.2.4
   L-Aspartate + ATP <-> 4-Phospho-L-aspartate + ADP  (cytosol)
   Genes: WP_089847624.1 or WP_089848504.1

3. L-allo-threonine dehydrogenase, EC 1.1.1.381
   L-Allo-threonine + NADP+ <-> L-2-Amino-3-oxobutanoate + H+ + NADPH  (cytosol)
   Genes: WP_089849370.1 or WP_089851694.1

4. Dihydrodipicolinate synthase
   L-Aspartate 4-semialdehyde + Pyruvate -> 2,3-Dihydrodipicolinate + H+ + 2 H2O  (cytosol)
   Genes: WP_089847368.1 or WP_089852193.1

5. Dihydrodipicolinate reductase (NADPH), EC 1.3.1.26
   2,3-Dihydrodipicolinate + H+ + NADPH -> NADP+ + 2,3,4,5-Tetrahydrodipicolinate  (cytosol)
   Genes: WP_089847568.1

6. Tetrahydrodipicolinate succinylase, EC 2.3.1.117
   H2O + Succinyl-CoA + 2,3,4,5-Tetrahydrodipicolinate -> CoA + N-Succinyl-2-L-amino-6-oxoheptanedioate  (cytosol)
   Genes: WP_089850245.1

7. Succinyldiaminopimelate transaminase, EC 2.6.1.17
   2-Oxoglutarate + N-Succinyl-LL-2,6-diaminoheptanedioate <-> L-Glutamate + N-Succinyl-2-L-amino-6-oxoheptanedioate  (cytosol)
   Genes: WP_089850249.1 or WP_089851434.1

8. Homoserine kinase, EC 2.7.1.39
   ATP + L-Homoserine -> ADP + H+ + O-Phospho-L-homoserine  (cytosol)
   Genes: WP_089850686.1

9. Threonine synthase, EC 4.2.3.1
   H2O + O-Phospho-L-homoserine -> Phosphate + L-Threonine  (cytosol)
   Genes: WP_089849911.1

10. Succinyl-diaminopimelate desuccinylase, EC 3.5.1.18
   H2O + N-Succinyl-LL-2,6-diaminoheptanedioate -> LL-2,6-Diaminoheptanedioate + Succinate  (cytosol)
   Genes: WP_089850243.1

11. Diaminopimelate epimerase, EC 5.1.1.7
   LL-2,6-Diaminoheptanedioate <-> Meso-2,6-Diaminoheptanedioate  (cytosol)
   Genes: WP_089847652.1

12. Diaminopimelate decarboxylase, EC 4.1.1.20
   Meso-2,6-Diaminoheptanedioate + H+ -> CO2 + L-Lysine  (cytosol)
   Genes: WP_089847650.1

Genes: WP_089850459.1, WP_089847624.1, WP_089848504.1, WP_089849370.1, WP_089851694.1, WP_089847650.1, WP_089847652.1, WP_089847568.1, WP_089847368.1, WP_089852193.1, WP_089850686.1, WP_089850243.1, WP_089850249.1, WP_089851434.1, WP_089850245.1, WP_089849911.1

Subsystem: Threonine and Lysine Metabolism